Organism: Aegilops tauschii
Source: MapMan bin assignment (PLAZA 5.0)

P-coumaroyl-CoA biosynthesis (29):
AET1Gv20082600, AET1Gv20083100, AET1Gv20083200, AET1Gv20256300, AET1Gv20350200, AET2Gv20002400, AET2Gv20412400, AET2Gv20412700, AET2Gv20449500, AET2Gv20683500, AET2Gv20850300, AET2Gv20850500, AET2Gv20850800, AET2Gv20850900, AET3Gv20036700, AET3Gv20037000, AET3Gv20294900, AET3Gv20775900, AET3Gv21246900, AET4Gv20180400, AET4Gv20181300, AET4Gv20688900, AET4Gv20838800, AET6Gv20389500, AET6Gv20446000,
AET6Gv20452600, AET6Gv20605200, AET6Gv20605500, AET6Gv20680500

Flavonoid biosynthesis (37):
AET7Gv20534100 AET4Gv20809600 AET1Gv21041800 AET3Gv21106200 AET2Gv20056200 AET2Gv20881200 AET1Gv20067200 AET4Gv20866000 AET3Gv20743300 AET0Gv20073000 AET7Gv21335300 AET5Gv21103100 AET6Gv20106500 AET4Gv20554500 AET1Gv20084000 AET2Gv21034600 AET1Gv20008800 AET4Gv20863200 AET2Gv21086200 AET1Gv20369200 AET6Gv20957100 AET3Gv20618900 AET2Gv21033600 AET6Gv20007600 AET1Gv20043800
AET6Gv20815800 AET2Gv20327300 AET7Gv20999800 AET3Gv20687100 AET2Gv20047600 AET7Gv20981700 AET3Gv20560400 AET7Gv20390400 AET4Gv20805500 AET2Gv21165300 AET7Gv20005900 AET3Gv20895300

MapMan bin: Secondary metabolism > phenolics
Identifier: 9.2
Parent bin: Secondary metabolism
Child terms with annotated genes: Secondary metabolism > phenolics > p-coumaroyl-CoA biosynthesis (29); Secondary metabolism > phenolics > flavonoid biosynthesis (37)
